One subsystem of Path2Models BMID000000140938, a genome-scale metabolic model of Paramecium tetraurelia strain d4-2: 15 reactions and 36 genes.
The model assigns no subsystems; reactions are grouped by the KEGG pathway of their KEGG reaction, so a group may be only a fragment of its pathway. Arrows are two-way because the pipeline did not curate directions.

- D-fructofuranose 1,6-bisphosphate(4-) <=> D-glyceraldehyde 3-phosphate + glycerone phosphate in the intracellular. D-fructose-1,6-bisphosphate D-glyceraldehyde-3-phosphate-lyase (glycerone-phosphate-forming) (EC 4.1.2.13), encoded by GSPATT00023218001 or GSPATT00023967001 or GSPATT00025729001 or GSPATT00026594001.
- 3-phospho-D-glycerate <=> 2-phospho-D-glycerate in the intracellular. 2-Phospho-D-glycerate 2,3-phosphomutase (EC 5.4.2.1, 5.4.2.4), encoded by GSPATT00002010001 or GSPATT00014942001 or GSPATT00025568001 or GSPATT00030809001.
- H2O + phosphoenolpyruvate <=> 2-phospho-D-glycerate in the intracellular. 2-phospho-D-glycerate hydro-lyase (phosphoenolpyruvate-forming) (EC 4.2.1.11), encoded by GSPATT00004487001 or GSPATT00019191001.
- H(+) + D-fructofuranose 1,6-bisphosphate(4-) + ADP <=> ATP + beta-D-fructofuranose 6-phosphate(2-) in the intracellular. ATP:D-fructose-6-phosphate 1-phosphotransferase (EC 2.7.1.11), encoded by GSPATT00012509001 or GSPATT00026938001.
- H2O + D-fructofuranose 1,6-bisphosphate(4-) <=> beta-D-fructofuranose 6-phosphate(2-) + phosphate in the intracellular. D-Fructose-1,6-bisphosphate 1-phosphohydrolase (EC 3.1.3.11), encoded by GSPATT00012509001 or GSPATT00026938001.
- H(+) + NADH(2-) + oxaloacetate <=> NAD(+) + (S)-malate in the intracellular. (S)-malate:NAD+ oxidoreductase (EC 1.1.1.299, 1.1.1.37, 1.1.1.38), encoded by GSPATT00014396001 or GSPATT00028542001 or GSPATT00033909001 or GSPATT00036328001.
- H(+) + NADH(2-) + formaldehyde <=> methanol + NAD(+) in the intracellular. methanol:NAD+ oxidoreductase (EC 1.1.1.244), encoded by GSPATT00017256001 or GSPATT00019458001.
- hydrogen peroxide + formaldehyde <=> methanol + dioxygen in the intracellular. Methanol:oxygen oxidereductase (EC 1.1.3.13), encoded by GSPATT00017256001 or GSPATT00019458001.
- 2 H(+) + 2 ferrocytochrome c + formaldehyde <=> methanol + 2 ferricytochrome c in the intracellular. methanol:ferricytochrome-c oxidoreductase (EC 1.1.2.7), encoded by GSPATT00017256001 or GSPATT00019458001.
- 2-oxoglutarate + O-phospho-L-serine <=> 3-phospho-hydroxypyruvate + L-glutamate in the intracellular. 3-Phosphoserine:2-oxoglutarate aminotransferase (EC 2.6.1.52), encoded by GSPATT00030058001.
- H(+) + oxaloacetate + phosphate <=> CO(2) + H2O + phosphoenolpyruvate in the intracellular. phosphate:oxaloacetate carboxy-lyase (adding phosphate;phosphoenolpyruvate-forming) (EC 4.1.1.31), encoded by GSPATT00013074001 or GSPATT00015084001 or GSPATT00015873001 or GSPATT00031820001.
- H(+) + CO(2) + reduced ferredoxin + acetyl-CoA(4-) <=> CoA + oxidized ferredoxin + pyruvate in the intracellular. pyruvate:ferredoxin 2-oxidoreductase (CoA-acetylating) (EC 1.2.7.-, 1.2.7.1), encoded by GSPATT00002613001 or GSPATT00017277001 or GSPATT00019432001 or GSPATT00023246001 or GSPATT00025706001 or GSPATT00030398001 or GSPATT00032874001 or GSPATT00036529001.
- H2O + pyruvate + ATP <=> 2 H(+) + AMP + phosphoenolpyruvate + phosphate in the intracellular. ATP:pyruvate,water phosphotransferase (EC 2.7.9.2), encoded by GSPATT00004618001 or GSPATT00008328001 or GSPATT00013088001.
- (6R)-5,10-methylenetetrahydrofolate + H2O + glycine <=> L-serine + (6S)-5,6,7,8-tetrahydrofolate in the intracellular. 5,10-Methylenetetrahydrofolate:glycine hydroxymethyltransferase (EC 2.1.2.1), encoded by GSPATT00031323001 or GSPATT00023186001.
- L-serine + glyoxylate <=> glycine + 3-hydroxypyruvate in the intracellular. L-Serine:glyoxylate aminotransferase (EC 2.6.1.45), encoded by GSPATT00031323001.

Genes: GSPATT00023218001, GSPATT00023967001, GSPATT00025729001, GSPATT00026594001, GSPATT00004487001, GSPATT00019191001, GSPATT00002010001, GSPATT00014942001, GSPATT00025568001, GSPATT00030809001, GSPATT00012509001, GSPATT00026938001, GSPATT00014396001, GSPATT00028542001, GSPATT00033909001, GSPATT00036328001, GSPATT00030058001, GSPATT00031323001, GSPATT00023186001, GSPATT00017256001, GSPATT00019458001, GSPATT00002613001, GSPATT00017277001, GSPATT00019432001, GSPATT00023246001, GSPATT00025706001, GSPATT00030398001, GSPATT00032874001, GSPATT00036529001, GSPATT00013074001, GSPATT00015084001, GSPATT00015873001, GSPATT00031820001, GSPATT00004618001, GSPATT00008328001, GSPATT00013088001

Subsystem: Methane metabolism